AGORA2 Clostridium cellobioparum DSM 1351, a genome-scale metabolic model of Clostridium cellobioparum DSM 1351: subsystems with one or two reactions

1. 2-Dehydro-3-deoxy-L-arabinonate hydro-lyase, EC 4.2.1.43
   2-Dehydro-3-deoxy-L-pentonate → 2,5-Dioxopentanoate + H2O  (cytosol)
   Genes: g.240320.CDS.3036
2. galactarate dehydratase, EC 4.2.1.42
   D-Galactarate → 5-Dehydro-4-deoxy-D-glucarate + H2O  (cytosol)
   Genes: g.240320.CDS.3213
Subsystem: Ascorbate and aldarate metabolism

1. 4 hydroxybenzoate carboxy lyase phenol forming
   4-hydroxybenzoate + H+ ⇌ CO2 + Phenol  (cytosol)
   Genes: g.240320.CDS.5225
2. 4-Nitrophenyl phosphate phosphohydrolase, EC 3.1.3.1, 3.1.3.2, 3.1.3.41
   4-nitrophenyl phosphate(2-) + H2O → H+ + phosphate + 4-Hydroxynitrobenzene, p-Nitrophenol  (cytosol)
   Genes: g.240320.CDS.5262 or g.240320.CDS.4498 or g.240320.CDS.849
Subsystem: Aminobenzoate degradation

1. 6-phospho-3-hexuloisomerase, EC 5.3.1.27
   D-arabino-6-Phospho-hex-3-ulose ⇌ D-Fructose 6-phosphate  (cytosol)
   Genes: g.240320.CDS.3615
Subsystem: Methane metabolism

1. Alanyl Aminopeptidase (Cys-Gly), EC 3.4.11.1, 3.4.11.2, 3.4.11.23, 3.4.13.-, 3.4.13.18
   L-cysteinylglycine + H2O → L-cysteine + Glycine  (cytosol)
   Genes: (g.240320.CDS.836 or g.240320.CDS.3405 or g.240320.CDS.4875) or g.240320.CDS.1439 or g.240320.CDS.3842
2. 5-Oxoproline Amidohydrolase (ATP-Hydrolysing) (Ir), EC 3.5.2.9
   5-oxoprolinate + ATP + 2 H2O → ADP + L-glutamate + H+ + phosphate  (cytosol)
   Genes: g.240320.CDS.119
Subsystem: Glutathione metabolism

1. 4-carboxymuconolactone decarboxylase, EC 4.1.1.44
   2-Carboxy-2,5-dihydro-5-oxofuran-2-acetate + H+ → 5-Oxo-4,5-dihydrofuran-2-acetate + CO2  (cytosol)
   Genes: g.240320.CDS.1906
Subsystem: Benzoate degradation

1. Glucose-1-Phosphate Thymidylyltransferase, EC 2.7.7.24
   dTTP + D-Glucose 1-phosphate + H+ → dTDP-glucose(2-) + Diphosphate  (cytosol)
   Genes: g.240320.CDS.3866
2. DTDPglucose 4, 6-Dehydratase, EC 4.2.1.46
   dTDP-glucose(2-) → dTDP-4-dehydro-6-deoxy-alpha-D-glucose(2-) + H2O  (cytosol)
   Genes: g.240320.CDS.3213
Subsystem: Nucleotide sugar metabolism

1. glutamyl-tRNA reductase, EC 1.2.1.70
   L-Glutamyl-tRNA(Glu) + H+ + NADPH → L-Glutamate 1-semialdehyde + NADP+ + tRNA (Glu)  (cytosol)
   Genes: g.240320.CDS.1583 or g.240320.CDS.2127
2. Glutamyl-tRNA synthetase, EC 6.1.1.17
   ATP + L-glutamate + tRNA (Glu) → AMP + L-Glutamyl-tRNA(Glu) + Diphosphate  (cytosol)
   Genes: g.240320.CDS.3294
Subsystem: tRNA Charging

1. GTP Cyclohydrolase I, EC 3.5.4.16
   GTP + H2O → 7,8-dihydroneopterin 3-triphosphate(4-) + Formate + H+  (cytosol)
   Genes: g.240320.CDS.332
Subsystem: Tetrahydrobiopterin metabolism

1. Hydroxymethylglutaryl CoA reductase (ir), EC 1.1.1.88
   2 H+ + Hydroxymethylglutaryl-CoA + 2 NADH → CoA + (R)-mevalonate + 2 NAD+  (cytosol)
   Genes: g.240320.CDS.4077
2. Hydroxymethylglutaryl CoA synthase, EC 2.3.3.10
   CoA + H+ + Hydroxymethylglutaryl-CoA ⇌ Acetoacetyl-CoA + Acetyl-CoA + H2O  (cytosol)
   Genes: g.240320.CDS.4302
Subsystem: Squalene and cholesterol synthesis

1. Hydroxymethylglutaryl-CoA lyase, EC 4.1.3.4
   Hydroxymethylglutaryl-CoA → Acetoacetate + Acetyl-CoA  (cytosol)
   Genes: g.240320.CDS.4226
Subsystem: Butanoate metabolism

1. isochorismatase, EC 3.3.2.1
   H2O + Isochorismate → 2,3-Dihydro-2,3-dihydroxybenzoate + Pyruvate  (cytosol)
   Genes: g.240320.CDS.4790
2. Isochorismate pyruvate-lyase (salicylate-forming), EC 4.1.99.-
   Isochorismate → Pyruvate + Salicylic acid, o-Hydroxybenzoic acid  (cytosol)
   Genes: g.240320.CDS.4026
Subsystem: Biosynthesis of siderophore group nonribosomal peptides

1. 3-deoxy-manno-octulosonate cytidylyltransferase, EC 2.7.7.38
   CTP + 3-Deoxy-D-manno-2-octulosonate → CMP-3-deoxy-D-manno-octulosonate + Diphosphate  (cytosol)
   Genes: g.240320.CDS.4828
2. dTDP-4-dehydrorhamnose reductase, reversible, EC 1.1.1.133
   dTDP-4-dehydro-6-deoxy-L-mannose(2-) + H+ + NADPH ⇌ dTDP-L-rhamnose + NADP+  (cytosol)
   Genes: g.240320.CDS.3168 or g.240320.CDS.3168
Subsystem: Lipopolysaccharide biosynthesis

1. 3-Sulfoalanine Carboxy-Lyase, EC 4.1.1.15, 4.1.1.29
   L-cysteate(1-) + H+ → CO2 + Taurine  (cytosol)
   Genes: g.240320.CDS.1922 or g.240320.CDS.4000
Subsystem: Taurine and hypotaurine metabolism

1. Sialidase, Cytosol (Neu2)
   GT1b + H2O → N-acetylneuraminate + GD1b  (cytosol)
   Genes: g.240320.CDS.4202 or g.240320.CDS.1333 or g.240320.CDS.3545 or g.240320.CDS.5223 or g.240320.CDS.887 or g.240320.CDS.1244 or g.240320.CDS.4257 or g.240320.CDS.3512 or g.240320.CDS.1874
Subsystem: O-glycan degradation

1. Nitrogenase, EC 1.19.6.1
   16 ATP + 8 Reduced ferredoxin + 16 H2O + 2 Nitrogen → 16 ADP + 8 Oxidized ferredoxin + 2 Hydrogen + 12 H+ + 4 Ammonium + 16 phosphate  (cytosol)
   Genes: (g.240320.CDS.2383 or g.240320.CDS.4745 or g.240320.CDS.1161) or g.240320.CDS.4556 or g.240320.CDS.4108
2. nitrate reductase NADPH, EC 1.7.1.3
   H+ + NADPH + Nitrate → H2O + NADP+ + Nitrite  (cytosol)
   Genes: g.240320.CDS.460
Subsystem: Nitrogen metabolism

1. Spore photoproduct lyase (EC 4.1.99.-)
   2-Methylnaphthalene + Fumarate → Naphthyl-2-methyl-succinic acid  (cytosol)
   Genes: g.240320.CDS.4026
Subsystem: Naphthalene degradation

1. Inorganic Diphosphatase, EC 3.6.1.1
   H2O + Diphosphate → H+ + 2 phosphate  (cytosol)
   Genes: g.240320.CDS.2081 or g.240320.CDS.5216
Subsystem: Oxidative phosphorylation

1. Peroxidase (Multiple Substrates), EC 1.11.1.21, 1.11.1.6, 1.11.1.7
   Hydrogen peroxide + methanol → formaldehyde + 2 H2O  (cytosol)
   Genes: g.240320.CDS.4801
Subsystem: Miscellaneous

1. Retinol Dehydrogenase (All-Trans), EC 1.1.1.1, 1.1.1.105
   NAD+ + All-trans-Retinol ⇌ H+ + NADH + All-trans-Retinal  (cytosol)
   Genes: g.240320.CDS.3193 or g.240320.CDS.1661 or g.240320.CDS.3066
Subsystem: Vitamin A metabolism

1. Sedoheptulose 1,7-bisphosphate 1-phosphohydrolase
   H2O + Sedoheptulose 1,7-bisphosphate → phosphate + Sedoheptulose 7-phosphate  (cytosol)
   Genes: g.240320.CDS.1551 or g.240320.CDS.1628
Subsystem: Carbon fixation in photosynthetic organisms

1. Se-Adenosylselenohomocysteine Hydrolase, EC 3.3.1.1
   H2O + Se-Adenosylselenohomocysteine → Adenosine + Selenohomocysteine  (cytosol)
   Genes: g.240320.CDS.4790
2. Selanocystathionine Beta-Synthase, EC 4.2.1.22
   Selenohomocysteine + L-serine → H2O + Selenocystathionine  (cytosol)
   Genes: g.240320.CDS.1133
Subsystem: Selenoamino acid metabolism

1. Alcohol Dehydrogenase Bile Acid Biosynthesis
   NAD+ + 5beta-cholestane-3alpha,7alpha,26-triol ⇌ H+ + NADH + 3alpha,7alpha-dihydroxy-5beta-cholestan-26-al  (cytosol)
   Genes: g.240320.CDS.3066 or g.240320.CDS.1661 or g.240320.CDS.3193
Subsystem: Bile acid synthesis